Organism: Trochodendron aralioides
Source: MapMan bin assignment (PLAZA 5.0)

Genes assigned to this bin (2):
- TAR374G0285
- TAR375G0737

MapMan bin: Secondary metabolism > terpenoids > carotenoid biosynthesis > xanthophylls > carotenoid hydroxylase activities > carotenoid beta-ring hydroxylase (BCH)
Identifier: 9.1.6.2.1.1
Parent bin: Secondary metabolism > terpenoids > carotenoid biosynthesis > xanthophylls > carotenoid hydroxylase activities
